# Chromatin organisation > DNA methylation > RNA-directed DNA methylation (RdDM) pathway > endoribonuclease (DCL3)

Organism: Brassica rapa
Source: MapMan bin assignment (PLAZA 5.0)

Genes assigned to this bin (1):
- BraA06t25613Z

Identifier: 12.5.1.8
Parent bin: Chromatin organisation > DNA methylation > RNA-directed DNA methylation (RdDM) pathway
